Jagn1
Organism: Rattus norvegicus (translated from human by orthology)
Identifier: Q4KM64
Protein name: Protein jagunal homolog 1

Regulation collected from pathway and interaction resources:
- A0A0G2JSI8 regulates transcription of Jagn1 [HTRIdb; PMID 20610535]
- Binding partners, no direction known: Kash5 [HuRI, IntAct; PMID 25416956, 32296183]